Organism: Magnolia biondii
Source: MapMan bin assignment (PLAZA 5.0)

Component CstF77/Rna14 (1):
MBI19_g06604_MAGBIO

Component CstF64/Rna15 (1):
MBI17_g21480_MAGBIO

Component ESP1 (1):
MBI02_g11379_MAGBIO

MapMan bin: RNA processing > RNA 3'-end processing > mRNA polyadenylation > Cleavage Stimulatory Factor (CstF) complex
Identifier: 16.3.1.3
Parent bin: RNA processing > RNA 3'-end processing > mRNA polyadenylation
Child terms with annotated genes: RNA processing > RNA 3'-end processing > mRNA polyadenylation > Cleavage Stimulatory Factor (CstF) complex > component CstF77/Rna14 (1); RNA processing > RNA 3'-end processing > mRNA polyadenylation > Cleavage Stimulatory Factor (CstF) complex > component CstF64/Rna15 (1); RNA processing > RNA 3'-end processing > mRNA polyadenylation > Cleavage Stimulatory Factor (CstF) complex > component ESP1 (1)
